Pathway: Glyoxylate and dicarboxylate metabolism - Streptococcus orisratti subsp. futianensis FT1-55
KEGG pathway sori00630
Organism: Streptococcus orisratti subsp. futianensis FT1-55
Projected from a reference pathway through KEGG orthologs, so not all of it need apply to this organism.
Only part of this genome's gene assignments is listed here.
Class: Metabolism > Carbohydrate metabolism

Reactions:
* Glycine => Ammonia. Glycine + Tetrahydrofolate + NAD+ <=> 5,10-Methylenetetrahydrofolate + Ammonia + CO2 + NADH + H+ (R01221, EC 1.4.1.27). Catalysed by dihydrolipoyl dehydrogenase: lpdA (ACOX92_10790).
* Citrate <=> cis-Aconitate. Citrate <=> cis-Aconitate + H2O (R01325, EC 4.2.1.3). Catalysed by aconitate hydratase A / 2-methylisocitrate dehydratase: acnA (ACOX92_10580).
* cis-Aconitate <=> Isocitrate. Isocitrate <=> cis-Aconitate + H2O (R01900, EC 4.2.1.3). Catalysed by aconitate hydratase A / 2-methylisocitrate dehydratase: acnA.
